Regulation of thyroid hormone activity

Organism: Dictyostelium discoideum
Source: Reactome R-DDI-350864; GO: thyroid hormone metabolic process (GO:0042403)

Inferred computationally, by protein orthology, from the curated human pathway; names of forms and residue numbers follow that pathway's proteins.

Evidence (PubMed): 17016550

Parent pathway: Thyroxine biosynthesis

Steps (the source gives no order):

(1) Thyroxine is deiodinated to reverse triiodothyronine (RT3)
Equation: T4 + NADPH + H+ -> T3 + I- + NADP+
Compartment: cytosol
Catalyst: DIO3 dimer [plasma membrane], thyroxine 5-deiodinase activity (EC 1.21.99.3)
Where:
  T4 = L-thyroxine zwitterion
  T3 = 3,3',5-triiodo-L-thyronine zwitterion
  I- = iodide
  DIO3 dimer = complex of 2 DIO3
Evidence (PubMed): 12419801, 7593630

(2) Thyroxine is deiodinated to triiodothyronine
Equation: T4 + NADPH + H+ -> T3 + I- + NADP+
Compartment: cytosol
Catalyst: DIO dimer [endoplasmic reticulum membrane], thyroxine 5'-deiodinase activity (EC 1.21.99.4)
Where:
  DIO dimer = any of DIO1 dimer, DIO2 homodimer
  DIO1 dimer = complex of 2 dio3(1-249)
  DIO2 homodimer = complex of 2 dio3(1-273)
Evidence (PubMed): 1400883

Members (1): dio3